Acylcarnitine Deca-3,7-dienedioylcarnitine (SMP0123914, PW125370)

Organism: Homo sapiens
Category: Metabolite Pathway / Metabolic

Description
Deca-3,7-dienedioylcarnitine is an acylcarnitine. The general role of acylcarnitines is to transport acyl-groups, organic acids and fatty acids, from the cytoplasm into the mitochondria so that they can be broken down to produce energy. As part of this process, deca-3,7-dienedioic acid is first transported into the cell via the long-chain fatty acid transport protein 1 (FATP1). Once inside the cell it undergoes a reaction to form an acyl-CoA derivative called deca-3,7-dienedioyl-CoA. This reaction is facilitated by the long-chain fatty-acid CoA ligase 1 protein, which adds a CoA moiety to appropriate acyl groups. Many acyl-CoA groups will then further react with other zwitterionic compounds such as carnitine (to form acylcarnitines) and amino acids (to form acyl amides). The carnitine needed to form acylcarnitines inside the cell is transported into the cell by the organic cation/carnitine transporter 2. In forming an acylcarnitine derivative, deca-3,7-dienedioyl-CoA reacts with L-carnitine to form deca-3,7-dienedioylcarnitine. This reaction is catalyzed by carnitine O-palmitoyltransferase. This enzyme resides in the mitochondrial outer membrane. While this reaction takes place, the deca-3,7-dienedioylcarnitine is moved into the mitochondrial intermembrane space. Following the reaction, the newly synthesized acylcarnitine is transported into the mitochondrial matrix by a mitochondrial carnitine/acylcarnitine carrier protein found in the mitochondrial inner membrane. Once in the matrix, deca-3,7-dienedioylcarnitine can react with the carnitine O-palmitoyltransferase 2 enzyme found in the mitochondrial inner membrane to once again form deca-3,7-dienedioyl-CoA and L-carnitine. Deca-3,7-dienedioyl-CoA then enters into the mitochondrial beta-oxidation pathway to form aceytl-CoA. Acetyl-CoA can go on to enter the TCA cycle, or it can react with L-carnitine to form L-acetylcarnitine in a reaction catalyzed by Carnitine O-acetyltransferase. This reaction can occur in both directions, and L-acetylcarnitine and CoA can react to form acetyl-CoA and L-carnitine in certain circumstances. Finally, acetyl-CoA in the cytosol can be catalyzed by acetyl-CoA carboxylase 1 to form malonyl-CoA, which inhibits the action of carnitine O-palmitoyltransferase 1, thereby preventing deca-3,7-dienedioylcarnitine from forming and thereby preventing it from being transported into the mitochondria.

Reactions among these elements
1. Malonyl-CoA => Acetyl-CoA + Carbon dioxide; catalysed by Malonyl-CoA decarboxylase, mitochondrial (MLYCD)
2. Acetyl-CoA + L-Carnitine <=> L-Acetylcarnitine + Coenzyme A; catalysed by Carnitine O-acetyltransferase (CRAT)
3. L-Acetylcarnitine + L-Carnitine => Acetyl-CoA + Coenzyme A; catalysed by Carnitine O-acetyltransferase (CRAT)
4. Acetyl-CoA => Malonyl-CoA; catalysed by Acetyl-CoA carboxylase 1 (ACACA)

Proteins
Carnitine O-palmitoyltransferase 1, liver isoform (CPT1A, P50416); Long-chain fatty acid transport protein 1 (SLC27A1, Q6PCB7); Mitochondrial carnitine/acylcarnitine carrier protein (SLC25A20, O43772); Long-chain-fatty-acid--CoA ligase 1 (ACSL1, P33121); Acetyl-CoA carboxylase 1 (ACACA, Q13085); Malonyl-CoA decarboxylase, mitochondrial (MLYCD, O95822); Carnitine O-palmitoyltransferase 2, mitochondrial (CPT2, P23786); Carnitine O-acetyltransferase (CRAT, P43155); Transporter

Genes in the diagram
SLC22A5

Compounds and other labels in the diagram
Acetyl-CoA; Adenosine monophosphate; Adenosine triphosphate; Biotin; Carbon dioxide; Coenzyme A; Fatty Acids; L-Acetylcarnitine; L-Carnitine; Magnesium; Malonyl-CoA; Manganese; Pyrophosphate

References
PMID 1607358, PMID 8584017, PMID 14702039, PMID 12189492, PMID 7892212